One subsystem of EMBL GEMs Pseudomonas saudimassiliensis, a genome-scale metabolic model of Pseudomonas saudimassiliensis: 3 reactions and 3 genes.
The model file names no subsystems; reactions are grouped by the subsystem or pathway that their identifiers have in BiGG, VMH, KEGG or MetaCyc, so a group may be only a fragment of its pathway.

1. Pyruvate carboxylase, EC 6.4.1.1
   ATP + Bicarbonate + Pyruvate → ADP + H+ + Oxaloacetate + Phosphate  (cytosol)
   Genes: WP_044499310.1

2. Pyruvate dehydrogenase (dihydrolipoamide dehydrogenase) reversible, EC 1.8.1.4
   NAD+ + Dihydrolipoamide → H+ + NADH + Lipoamide  (cytosol)
   Genes: WP_044498098.1

3. Oxoglutarate dehydrogenase (lipoamide), EC 1.2.4.2
   2-Oxoglutarate + H+ + Lipoamide ⇌ CO2 + S Succinyldihydrolipoamide  (cytosol)
   Genes: WP_044498101.1

Genes: WP_044498101.1, WP_044499310.1, WP_044498098.1

Subsystem: TCA cycle